A KEGG organism pathway
Organism: Janibacter melonis (Prokaryotes > Bacteria > Actinomycetota > Janibacter)
The steps and any description are KEGG's general ones. This genome's genes are matched to them by orthology.

Reaction sequence 1:
(1) L-Glutamate => L-Glutamyl 5-phosphate. ATP + L-Glutamate <=> ADP + L-Glutamyl 5-phosphate (R00239, EC 2.7.2.11). Catalysed by glutamate 5-kinase: EEW87_009355.
(2) L-Glutamyl 5-phosphate => L-Glutamate 5-semialdehyde. L-Glutamate 5-semialdehyde + Orthophosphate + NADP+ <=> L-Glutamyl 5-phosphate + NADPH + H+ (R03313, EC 1.2.1.41). Catalysed by glutamate-5-semialdehyde dehydrogenase: EEW87_009340.
(3) L-Glutamate 5-semialdehyde <=> (S)-1-Pyrroline-5-carboxylate. L-Glutamate 5-semialdehyde <=> (S)-1-Pyrroline-5-carboxylate + H2O (R03314). Non-enzymatic.
(4) (S)-1-Pyrroline-5-carboxylate <=> L-Proline. L-Proline + NADP+ <=> (S)-1-Pyrroline-5-carboxylate + NADPH + H+ (R01251, EC 1.5.1.2). Catalysed by pyrroline-5-carboxylate reductase: proC (EEW87_002845).

Reaction sequence 2:
(1) L-Proline => (S)-1-Pyrroline-5-carboxylate. L-Proline + Quinone <=> (S)-1-Pyrroline-5-carboxylate + Hydroquinone (R01253, EC 1.5.5.2). Catalysed by proline dehydrogenase: EEW87_002840; RHH-type transcriptional regulator, proline utilization regulon repressor / proline dehydrogenase / delta 1-pyrroline-5-carboxylate dehydrogenase: EEW87_010185.
(2) (S)-1-Pyrroline-5-carboxylate <=> L-Glutamate 5-semialdehyde. L-Glutamate 5-semialdehyde <=> (S)-1-Pyrroline-5-carboxylate + H2O (R03314). Non-enzymatic.
(3) L-Glutamate 5-semialdehyde => L-Glutamate. L-Glutamate 5-semialdehyde + NADP+ + H2O <=> L-Glutamate + NADPH + H+ (R13148, EC 1.2.1.88). Catalysed by RHH-type transcriptional regulator, proline utilization regulon repressor / proline dehydrogenase / delta 1-pyrroline-5-carboxylate dehydrogenase: EEW87_010185.

Further reactions:
L-Arginine => Agmatine. L-Arginine <=> Agmatine + CO2 (R00566, EC 4.1.1.19). Catalysed by arginine decarboxylase: EEW87_008405.
(S)-1-Pyrroline-5-carboxylate <=> L-Proline. L-Proline + NAD+ <=> (S)-1-Pyrroline-5-carboxylate + NADH + H+ (R01248, EC 1.5.1.2). Catalysed by pyrroline-5-carboxylate reductase: proC.
4-Guanidinobutanamide => 4-Guanidinobutanoate. 4-Guanidinobutanamide + H2O <=> 4-Guanidinobutanoate + Ammonia (R03180, EC 3.5.1.4). Catalysed by amidase: EEW87_001565.
Agmatine => N-Carbamoylputrescine. Agmatine + H2O <=> N-Carbamoylputrescine + Ammonia (R01416, EC 3.5.3.12). Catalysed by agmatine deiminase: EEW87_005420.
N-Carbamoylputrescine => Putrescine. N-Carbamoylputrescine + H2O <=> Putrescine + CO2 + Ammonia (R01152, EC 3.5.1.53). Catalysed by N-carbamoylputrescine amidase: EEW87_005425.
L-Glutamate 5-semialdehyde => L-Glutamate. L-Glutamate 5-semialdehyde + NAD+ + H2O <=> L-Glutamate + NADH + H+ (R00245, EC 1.2.1.88). Catalysed by RHH-type transcriptional regulator, proline utilization regulon repressor / proline dehydrogenase / delta 1-pyrroline-5-carboxylate dehydrogenase: EEW87_010185.
(S)-1-Pyrroline-5-carboxylate => L-Glutamate. (S)-1-Pyrroline-5-carboxylate + NAD+ + 2 H2O <=> L-Glutamate + NADH + H+ (R00707, EC 1.2.1.88). Catalysed by RHH-type transcriptional regulator, proline utilization regulon repressor / proline dehydrogenase / delta 1-pyrroline-5-carboxylate dehydrogenase: EEW87_010185.
L-1-Pyrroline-3-hydroxy-5-carboxylate => Hydroxyproline. Hydroxyproline + NAD+ <=> L-1-Pyrroline-3-hydroxy-5-carboxylate + NADH + H+ (R03291, EC 1.5.1.2). Catalysed by pyrroline-5-carboxylate reductase: proC.
L-1-Pyrroline-3-hydroxy-5-carboxylate => Hydroxyproline. Hydroxyproline + NADP+ <=> L-1-Pyrroline-3-hydroxy-5-carboxylate + NADPH + H+ (R03293, EC 1.5.1.2). Catalysed by pyrroline-5-carboxylate reductase: proC.
L-4-Hydroxyglutamate semialdehyde => L-erythro-4-Hydroxyglutamate. L-erythro-4-Hydroxyglutamate + NADH + H+ <=> L-4-Hydroxyglutamate semialdehyde + NAD+ + H2O (R05051, EC 1.2.1.88). Catalysed by RHH-type transcriptional regulator, proline utilization regulon repressor / proline dehydrogenase / delta 1-pyrroline-5-carboxylate dehydrogenase: EEW87_010185.
L-1-Pyrroline-3-hydroxy-5-carboxylate => L-erythro-4-Hydroxyglutamate. L-1-Pyrroline-3-hydroxy-5-carboxylate + NAD+ + 2 H2O <=> L-erythro-4-Hydroxyglutamate + NADH + H+ (R04444, EC 1.2.1.88). Catalysed by RHH-type transcriptional regulator, proline utilization regulon repressor / proline dehydrogenase / delta 1-pyrroline-5-carboxylate dehydrogenase: EEW87_010185.
L-1-Pyrroline-3-hydroxy-5-carboxylate => L-erythro-4-Hydroxyglutamate. L-1-Pyrroline-3-hydroxy-5-carboxylate + NADP+ + 2 H2O <=> L-erythro-4-Hydroxyglutamate + NADPH + H+ (R04445, EC 1.2.1.88). Catalysed by RHH-type transcriptional regulator, proline utilization regulon repressor / proline dehydrogenase / delta 1-pyrroline-5-carboxylate dehydrogenase: EEW87_010185.

Name of this pathway: Arginine and proline metabolism - Janibacter melonis
KEGG pathway jme00330
Class: Metabolism > Amino acid metabolism

Modules complete in this genome:
Proline biosynthesis, glutamate => proline (M00015)
Proline degradation, proline => glutamate (M00970)
